Organism: Chenopodium quinoa
Source: MapMan bin assignment (MapMan store resource 546)

Genes assigned to this bin (54):
aur62014349-ra aur62044224-ra aur62011313-ra aur62039448-ra aur62022203-ra aur62017955-ra aur62003726-ra aur62012698-ra aur62038444-ra aur62039866-ra aur62022837-ra aur62026533-ra aur62026908-ra aur62039123-ra aur62001688-ra aur62016574-ra aur62020972-ra aur62014537-ra aur62038445-ra aur62028070-ra aur62023790-ra aur62007223-ra aur62034188-ra aur62011308-ra aur62008966-ra
aur62002401-ra aur62018777-ra aur62031911-ra aur62008307-ra aur62021788-ra aur62003725-ra aur62009131-ra aur62042086-ra aur62012204-ra aur62003645-ra aur62020659-ra aur62002754-ra aur62019092-ra aur62043200-ra aur62044390-ra aur62018177-ra aur62012691-ra aur62044138-ra aur62004064-ra aur62032938-ra aur62017737-ra aur62020094-ra aur62038662-ra aur62019985-ra aur62016741-ra
aur62007577-ra aur62016749-ra aur62021960-ra aur62021962-ra

MapMan bin: RNA biosynthesis > transcriptional regulation > MYB  transcription factor superfamily > transcription factor (MYB-related)
Identifier: 15.5.2.2
Parent bin: RNA biosynthesis > transcriptional regulation > MYB  transcription factor superfamily
